One subsystem of EMBL GEMs Acinetobacter gerneri DSM 14967 CIP 107464, a genome-scale metabolic model of Acinetobacter gerneri DSM 14967 CIP 107464: 73 reactions and 69 genes.
The model file names no subsystems; reactions are grouped by the subsystem or pathway that their identifiers have in BiGG, VMH, KEGG or MetaCyc, so a group may be only a fragment of its pathway.

- H2O + 2-Hydroxyhepta-2-4-dienedioate => 2,4-Dihydroxyhept-2-enedioate in the cytosol. 2hh24dd hydratase, encoded by hpaH.
- 2,4-Dihydroxyhept-2-enedioate => Pyruvate + Succinic semialdehyde in the cytosol. 2,4-dihydroxyhept-2-ene-1,7-dioic acid aldolase (EC 4.1.2.52), encoded by hpaI.
- Methylisocitrate <=> Pyruvate + Succinate in the cytosol. Methylisocitrate lyase (EC 4.1.3.30), encoded by prpB.
- Propanoyl-CoA + Succinate => Propionate (n-C3:0) + Succinyl-CoA in the cytosol. Propanoyl-CoA: succinate CoA-transferase (EC 2.8.3.1), encoded by scpC.
- ATP + CoA + Propionate (n-C3:0) => ADP + Phosphate + Propanoyl-CoA in the cytosol. Acetate-CoA ligase (ADP-forming) (EC 6.2.1.13), encoded by acs.
- H2O + Oxaloacetate + Propanoyl-CoA => 2-Methylcitrate + CoA + H+ in the cytosol. 2-methylcitrate synthase (EC 2.3.3.5), encoded by prpC.
- 2-Methylcitrate => Cis-2-Methylaconitate + H2O in the cytosol. 2-methylcitrate dehydratase (EC 4.2.1.79), no gene assigned.
- Cis-2-Methylaconitate + H2O <=> Methylisocitrate in the cytosol. 2-methylisocitrate dehydratase (EC 4.2.1.99), encoded by acnD or F960_RS06300.
- Phosphate + Propanoyl-CoA => CoA + Propanoyl phosphate in the cytosol. Phosphate acetyltransferase (EC 2.3.1.8), encoded by pta.
- ADP + Propanoyl phosphate <=> ATP + Propionate (n-C3:0) in the cytosol. Propionate kinase (EC 2.7.2.15), encoded by F960_RS00990.
- 3-hydroxycinnamic acid + H+ + NADH + O2 => 2,3-dihydroxicinnamic acid + H2O + NAD+ in the cytosol. 3-hydroxycinnamate hydroxylase (EC 1.14.13.127), encoded by F960_RS02695.
- 2,3-dihydroxicinnamic acid + O2 => H+ + 2-hydroxy-6-ketononatrienedioate in the cytosol. 2,3-dihydroxycinnamate 1,2-dioxygenase (EC 1.13.11.16), encoded by F960_RS16200.
- H2O + 2-hydroxy-6-ketononatrienedioate => Fumarate + H+ + 2-Oxopent-4-enoate in the cytosol. 2-hydroxy-6-ketononotrienedioate hydrolase (EC 3.7.1.14), encoded by F960_RS09140.
- H2O + 2-Oxopent-4-enoate => 4-Hydroxy-2-oxopentanoate in the cytosol. 2-oxopent-4-enoate hydratase (EC 4.2.1.80), encoded by hpaH or WP_035373846.1.
- 4-Hydroxy-2-oxopentanoate => Acetaldehyde + Pyruvate in the cytosol. 4-hydroxy-2-oxopentanoate aldolase (EC 4.1.3.39), encoded by dmpG or dmpG.
- Acetaldehyde + H2O + NAD+ => Acetate + 2 H+ + NADH in the cytosol. Aldehyde dehydrogenase (acetaldehyde, NAD) (EC 1.2.1.5), encoded by F960_RS08995 or exaC or WP_035373872.1.
- Acetaldehyde + H2O + NADP+ => Acetate + 2 H+ + NADPH in the cytosol. Aldehyde dehydrogenase (acetaldehyde, NADP) (EC 1.2.1.5), encoded by exaC.
- 3-(3-hydroxy-phenyl)propionate + H+ + NADH + O2 => 3-(2,3-Dihydroxyphenyl)propanoate + H2O + NAD+ in the cytosol. 3-(3-hydroxy-phenyl)propionate hydroxylase (EC 1.14.13.127), encoded by F960_RS02695.
- 3-(2,3-Dihydroxyphenyl)propanoate + O2 => H+ + 2-Hydroxy-6-oxonona-2,4-diene-1,9-dioate in the cytosol. 2,3-dihydroxypheylpropionate 1,2-dioxygenase (EC 1.13.11.16), encoded by F960_RS16200.
- H2O + 2-Hydroxy-6-oxonona-2,4-diene-1,9-dioate => H+ + 2-Oxopent-4-enoate + Succinate in the cytosol. 2-hydroxy-6-ketonona-2,4-dienedioic acid hydrolase (EC 3.7.1.14), encoded by F960_RS09140.
- 5-Dehydro-D-gluconate + H+ + NADPH <=> D-Gluconate + NADP+ in the cytosol. 5-dehydro-D-gluconate reductase (EC 1.1.1.69), encoded by F960_RS09050.
- D-Ribulose 5-phosphate <=> D-Arabinose 5-phosphate in the cytosol. Arabinose-5-phosphate isomerase (EC 5.3.1.13), encoded by F960_RS14825.
- N-acetylmuramate 6-phosphate + H2O => N-Acetyl-D-glucosamine 6-phosphate + D-Lactate in the cytosol. N-acetylmuramate 6-phosphate hydrolase (EC 4.2.1.126), no gene assigned.
- D-Glyceraldehyde + H+ + NADH <=> Glycerol + NAD+ in the cytosol. Alcohol dehydrogenase (glycerol) (EC 1.1.1.72), encoded by F960_RS12080 or mdh.
- ATP + Glycerol => ADP + Glycerol 3-phosphate + H+ in the cytosol. Glycerol kinase (EC 2.7.1.30), encoded by glpK.
- Glycerol 3-phosphate + NADP+ <=> Dihydroxyacetone phosphate + H+ + NADPH in the cytosol. Glycerol-3-phosphate dehydrogenase (NADP) (EC 1.1.1.94), encoded by F960_RS14135.
- Glycerol 3-phosphate + H2O => Glycerol + Phosphate in the cytosol. Glycerol-3-phosphatase (EC 3.1.3.21), encoded by phnX.
- NAD+ + Butanol <=> Butanal + H+ + NADH in the cytosol. Alcohol dehydrogenase (butanol) (EC 1.1.1, 1.1.1.-), encoded by mdh.
- Butanal + H2O + NAD+ => Butyrate (n-C4:0) + 2 H+ + NADH in the cytosol. Aldehyde dehydrogenase (butanal, NAD), encoded by F960_RS08995.
- Acetyl-CoA + Butyrate (n-C4:0) => Acetate + Butanoyl-CoA in the cytosol. Acetyl-CoA:butyrate-CoA transferase (EC 2.8.3.8), encoded by F960_RS10410 and F960_RS13250.
- H2O + NAD+ + Phenylacetaldehyde <=> 2 H+ + NADH + Phenylacetic acid in the cytosol. Aldehyde dehydrogenase (phenylacetaldehyde, NAD) (EC 1.2.1.5), encoded by F960_RS11540.
- ATP + CoA + Phenylacetic acid => AMP + Phenylacetyl-CoA + Diphosphate in the cytosol. Phenylacetate-CoA ligase (EC 6.2.1.30), encoded by paaK.
- H+ + NADPH + O2 + Phenylacetyl-CoA => H2O + NADP+ + Ring 1,2-epoxyphenylacetyl-CoA in the cytosol. Ring 1,2-phenylacetyl-CoA epoxidase (NADPH), encoded by paaE and paaD and paaC and paaB and paaA.
- Ring 1,2-epoxyphenylacetyl-CoA <=> 2-oxepin-2(3H)-ylideneacetyl-CoA in the cytosol. Ring 1,2-epoxyphenylacetyl-CoA isomerase (oxepin-CoA forming), encoded by paaG.
- 2-oxepin-2(3H)-ylideneacetyl-CoA + 2 H2O + NADP+ => 3-oxo-5,6-dehydrosuberyl-CoA + 2 H+ + NADPH in the cytosol. Oxepin-CoA hydrolase/ 3-oxo-5,6-dehydrosuberyl-CoA semialdehyde dehydrogenase (NADP+), encoded by paaZ.
- 3-oxo-5,6-dehydrosuberyl-CoA + CoA => 2,3-dehydroadipyl-CoA + Acetyl-CoA in the cytosol. 3-oxo-5,6-dehydrosuberyl-CoA thiolase (EC 2.3.1.223), encoded by F960_RS12340 and paaG.
- 2,3-dehydroadipyl-CoA + H2O <=> (3S)-3-Hydroxyadipyl-CoA in the cytosol. 2,3-dehydroadipyl-CoA hydratase (EC 4.2.1.17), encoded by F960_RS02630.
- (3S)-3-Hydroxyadipyl-CoA + NAD+ <=> H+ + NADH + 3-Oxoadipyl-CoA in the cytosol. 3-hydroxyadipyl-CoA dehydrogenase (NAD+) (EC 1.1.1.35), encoded by F960_RS12345.
- Acetyl-CoA + Hexanoate (n-C6:0) => Acetate + Hexanoyl-CoA (n-C6:0CoA) in the cytosol. Acetyl-CoA:hexanoate-CoA transferase (EC 2.8.3.8), encoded by F960_RS10410 and F960_RS13250.
- H2O + NADP+ + Propanal => 2 H+ + NADPH + Propionate (n-C3:0) in the cytosol. Aldehyde dehydrogenase (propanal, NADP), encoded by exaC.
- D Arabinose <=> D-Ribulose in the cytosol. L-fucose isomerase (EC 5.3.1.3), encoded by WP_004866666.1.
- H2O + Cyclic diguanosine monophosphate => H+ + 5-Phosphoguanylyl(3->5)guanosine in the cytosol. 3,5-cyclic-nucleotide phosphodiesterase, encoded by F960_RS00960 or WP_004861608.1 or WP_004863695.1 or glnG.
- Cytidine + H2O => Cytosine + D-Ribose in the cytosol. Cytidine hydrolase (EC 3.2.2.8), no gene assigned.
- ATP + D-Ribose => ADP + H+ + Alpha-D-Ribose 5-phosphate in the cytosol. Ribokinase (EC 2.7.1.15), encoded by F960_RS05625.
- 2,3-diaminopropionate + H2O => 2 Ammonium + Pyruvate in the cytosol. 2,3-diaminopropionate amonnia lyase (EC 4.3.1.15), encoded by F960_RS09080.
- Diacetylchitobiose-6-phosphate + H2O => N-Acetyl-D-glucosamine + N-Acetyl-D-glucosamine 6-phosphate in the cytosol. Diacetylchitobiose-6-phosphate hydrolase, no gene assigned.
- D-tartrate => H2O + Oxaloacetate in the cytosol. D(-)-tartrate dehydratase (EC 4.2.1.81), no gene assigned.
- H2O + Sucrose 6-phosphate => D-Fructose + D-Glucose 6-phosphate in the cytosol. Beta-fructofuranosidase (EC 3.2.1.26), no gene assigned.
- ATP + D-Fructose => ADP + D-Fructose 6-phosphate + H+ in the cytosol. Hexokinase (D-fructose:ATP) (EC 2.7.1.4), no gene assigned.
- NAD+ + D-Sorbitol 6-phosphate <=> D-Fructose 6-phosphate + H+ + NADH in the cytosol. Sorbitol-6-phosphate dehydrogenase (EC 1.1.1.140), encoded by F960_RS13945.
- D-Glucose 1-phosphate <=> D-Glucose 6-phosphate in the cytosol. Phosphoglucomutase (EC 5.4.2.5), encoded by F960_RS01465.
- Formyl-CoA + Oxalate <=> Formate + Oxalyl-CoA in the cytosol. Formyl-CoA Transferase (EC 2.8.3.16), encoded by F960_RS12335 or F960_RS13080.
- Glycerol 2-phosphate + H2O => Glycerol + Phosphate in the cytosol. Glycerol-2-phosphate phosphatase (EC 3.1.3.19), encoded by F960_RS18450.
- Beta D-Galactose => D-Galactose in the periplasm. Aldose-1-epimerase (EC 5.1.3.3), encoded by dmeF.
- Hydroxypyruvate <=> 2-Hydroxy-3-oxopropanoate in the cytosol. Hydroxypyruvate isomerase (EC 5.3.1.22), encoded by F960_RS00775.
- 2-Hydroxy-3-oxopropanoate + H+ + NADH <=> (R)-Glycerate + NAD+ in the cytosol. Tartronate semialdehyde reductase (EC 1.1.1.60), encoded by F960_RS00770.
- H+ + Hydroxypyruvate + NADH => (R)-Glycerate + NAD+ in the cytosol. Hydroxypyruvate reductase (NADH) (EC 1.1.1.81), encoded by F960_RS16410.
- H2O + L-Lactaldehyde + NAD+ => 2 H+ + L-Lactate + NADH in the cytosol. Lactaldehyde dehydrogenase (EC 1.2.1.22), encoded by F960_RS08995 or F960_RS11540 or F960_RS12080 or exaC.
- H+ + L-Lactaldehyde + NADH <=> (S)-Propane-1,2-diol + NAD+ in the cytosol. Lacaldehyde reductase (S-propane-1,2-diol forming) (EC 1.1.1.77), encoded by F960_RS02025.
- D-Malate + NAD+ => CO2 + NADH + Pyruvate in the cytosol. Malate decarboxylating oxidoreductase (decarboxylating) (EC 1.1.1.83), no gene assigned.
- H+ + (S)-Methylmalonyl-CoA => CO2 + Propanoyl-CoA in the cytosol. Methylmalonyl-CoA decarboxylase (EC 4.1.1.9), no gene assigned.
- 2-Phosphoglycolate + H2O => Glycolate + Phosphate in the cytosol. Phosphoglycolate phosphatase (EC 3.1.3.18), encoded by F960_RS01465 or F960_RS08620 or F960_RS16265 or F960_RS17230.
- D-Mannose 1-phosphate <=> D-Mannose 6-phosphate in the cytosol. Phosphomannomutase (EC 5.4.2.8), encoded by F960_RS03970 or F960_RS08760.
- H+ + NADH + O2 + Phenylpropanoate => Cis-3-(3-carboxyethyl)-3,5-cyclohexadiene-1,2-diol + NAD+ in the cytosol. Phenylpropanoate Dioxygenase (EC 1.14.12.19), encoded by hcaD and hcaC and hcaF and hcaE.
- Cis-3-(3-carboxyethyl)-3,5-cyclohexadiene-1,2-diol + NAD+ => 3-(2,3-Dihydroxyphenyl)propanoate + H+ + NADH in the cytosol. 2,3-dihydroxyphenylpropionate dehydrogenase (EC 1.3.1.87), encoded by hcaB.
- 2-Oxoglutarate + O2 + Taurine => Aminoacetaldehyde + CO2 + H+ + Sulfite + Succinate in the cytosol. Taurine dioxygenase (EC 1.14.11.17), encoded by tauD.
- H2O + Alpha,alpha'-Trehalose 6-phosphate => Phosphate + Trehalose in the cytosol. Trehalose-phosphatase (EC 3.1.3.12), encoded by F960_RS00990.
- H2O + Trehalose => 2 D-Glucose in the cytosol. Alpha,alpha-trehalase (EC 3.2.1.28), no gene assigned.
- UDPglucose <=> UDPgalactose in the cytosol. UDPglucose 4-epimerase (EC 5.1.3.2), encoded by galE.
- Gamma-glutamyl-gamma-butyraldehyde + H2O + NADP+ <=> Gamma-glutamyl-gamma aminobutyric acid + 2 H+ + NADPH in the cytosol. Gamma-glutamyl-gamma aminobutyric acid dehydrogenase (EC 1.2.1.-), encoded by WP_035373872.1.
- Gamma-glutamyl-gamma aminobutyric acid + H2O => 4-Aminobutanoate + L-Glutamate in the cytosol. Gamma-glutamyl-gamma-aminobutyric acid hydrolase (EC 3.5.1.94), no gene assigned.
- ATP + L-Glutamate + Putrescine => ADP + Gamma-glutamyl-putrescine + H+ + Phosphate in the cytosol. Gamma glutamyl putrescine synthase (EC 6.3.1.11), no gene assigned.
- Gamma-glutamyl-putrescine + H2O + O2 => Gamma-glutamyl-gamma-butyraldehyde + Hydrogen peroxide + Ammonium in the cytosol. Gamma glutamyl putrescine oxidase, encoded by WP_004865425.1.

Subsystem: Alternate Carbon Metabolism